Organism: Zea mays
Source: MapMan bin assignment (MapMan store resource 537)

Component Mic60 (2):
- LOC100383507 (Formation of crista junctions protein 1)
- LOC103645876 (MICOS complex subunit MIC60)

Component Mic10 (2):
LOC103625728, LOC100277004

Component DGS1 (1):
- LOC100277863 (uncharacterized LOC100277863)

MapMan bin: Lipid metabolism > glycerolipid metabolism > phosphatidylethanolamine biosynthesis > mitochondrial phosphatidylserine decarboxylation pathway > membrane juxtaposition-dependent route > MICOS complex
Identifier: 5.2.4.3.2.1
Parent bin: Lipid metabolism > glycerolipid metabolism > phosphatidylethanolamine biosynthesis > mitochondrial phosphatidylserine decarboxylation pathway > membrane juxtaposition-dependent route
Child terms with annotated genes: Lipid metabolism > glycerolipid metabolism > phosphatidylethanolamine biosynthesis > mitochondrial phosphatidylserine decarboxylation pathway > membrane juxtaposition-dependent route > MICOS complex > component Mic60 (2); Lipid metabolism > glycerolipid metabolism > phosphatidylethanolamine biosynthesis > mitochondrial phosphatidylserine decarboxylation pathway > membrane juxtaposition-dependent route > MICOS complex > component Mic10 (2); Lipid metabolism > glycerolipid metabolism > phosphatidylethanolamine biosynthesis > mitochondrial phosphatidylserine decarboxylation pathway > membrane juxtaposition-dependent route > MICOS complex > component DGS1 (1)
